Organism: Zophobihabitans entericus IPMB12, genome GCF_011745665.1 (Gammaproteobacteria); 41 of 67 orthologous groups of one pathway present.

- DusA, tRNA-dihydrouridine synthase (COG0042; EC 1.3.1.91): IPMB12_RS03105 (WP_228720396.1, 328 aa), IPMB12_RS05440 (WP_166915698.1, 331 aa), IPMB12_RS05780 (WP_166915841.1, 323 aa)
- MiaA, tRNA A37 N6-isopentenylltransferase MiaA (COG0324; EC 2.5.1.75): IPMB12_RS01720 (WP_166914343.1, 308 aa)
- MiaB, tRNA A37 methylthiotransferase MiaB (COG0621; EC 2.8.4.3): IPMB12_RS00440 (WP_166913873.1, 474 aa), IPMB12_RS06455 (WP_208293438.1, 441 aa)
- TsaB, tRNA A37 threonylcarbamoyladenosine modification protein TsaB (COG1214): IPMB12_RS05680 (WP_166915789.1, 231 aa)
- TsaC, tRNA A37 threonylcarbamoyladenosine synthetase subunit TsaC/SUA5/YrdC (COG0009; EC 2.7.7.87): IPMB12_RS01550 (WP_166914276.1, 187 aa), IPMB12_RS10630 (WP_166917398.1, 206 aa)
- TsaD, tRNA A37 threonylcarbamoyltransferase TsaD (COG0533; EC 2.3.1.234): IPMB12_RS09155 (WP_166917028.1, 339 aa)
- TsaE, tRNA A37 threonylcarbamoyladenosine biosynthesis protein TsaE (COG0802): IPMB12_RS01705 (WP_208293524.1, 156 aa)
- TcdA, tRNA A37 threonylcarbamoyladenosine dehydratase (COG1179): IPMB12_RS03415 (WP_166914968.1, 267 aa)
- TrmB, tRNA G46 N7-methylase TrmB (COG0220; EC 2.1.1.33): IPMB12_RS07385 (WP_166916417.1, 240 aa)
- TrmD, tRNA G37 N-methylase TrmD (COG0336; EC 2.1.1.228): IPMB12_RS07330 (WP_166916395.1, 250 aa)
- MnmA, tRNA U34 2-thiouridine synthase MnmA/TrmU, contains the PP-loop ATPase domain (COG0482; EC 2.8.1.13): IPMB12_RS05900 (WP_166915888.1, 385 aa)
- MnmC, tRNA U34 5-methylaminomethyl-2-thiouridine-forming methyltransferase MnmC (COG4121; EC 2.1.1.61): IPMB12_RS05140 (WP_166915585.1, 241 aa)
- MnmE, tRNA U34 5-carboxymethylaminomethyl modifying GTPase MnmE/TrmE (COG0486): IPMB12_RS11650 (WP_208293505.1, 452 aa)
- MnmG, tRNA U34 5-carboxymethylaminomethyl modifying enzyme MnmG/GidA (COG0445): IPMB12_RS01580 (WP_166914289.1, 634 aa)
- PcnB, tRNA nucleotidyltransferase/poly(A) polymerase (COG0617; EC 2.7.7.72): IPMB12_RS08175 (WP_166917746.1, 479 aa), IPMB12_RS08835 (WP_166916917.1, 411 aa)
- QueA, S-adenosylmethionine:tRNA-ribosyltransferase-isomerase (queuine synthetase) (COG0809; EC 2.4.99.17): IPMB12_RS00255 (WP_166913807.1, 342 aa)
- QueC, 7-cyano-7-deazaguanine synthase (queuosine biosynthesis) (COG0603; EC 6.3.4.20): IPMB12_RS05415 (WP_166915688.1, 225 aa)
- QueE, 7-carboxy-7-deazaguanine synthase NrdG/QueE (COG0602; EC:4.3.99.3): IPMB12_RS05085 (WP_166915564.1, 154 aa)
- QueFC, NADPH-dependent 7-cyano-7-deazaguanine reductase QueF, C-terminal domain (COG0780; EC 1.7.1.13): IPMB12_RS05410 (WP_166915686.1, 160 aa)
- QueG, Epoxyqueuosine reductase QueG (queuosine biosynthesis) (COG1600; EC 1.17.99.6): IPMB12_RS07610 (WP_208293458.1, 369 aa)
- SpoU, tRNA G18 (ribose-2'-O)-methylase SpoU (COG0566; EC 2.1.1.34): IPMB12_RS02450 (WP_166914623.1, 246 aa), IPMB12_RS11335 (WP_166917526.1, 441 aa)
- TadA, tRNA(Arg) A34 adenosine deaminase TadA (COG0590; EC 3.5.4.33): IPMB12_RS11240 (WP_166917507.1, 169 aa)
- RluF, tRNA(Tyr)-35 pseudouridylate synthase RluF (COG1187): IPMB12_RS02710 (WP_166914707.1, 187 aa), IPMB12_RS09485 (WP_166917123.1, 229 aa), IPMB12_RS10625 (WP_166917397.1, 284 aa)
- Tgt, Queuine/archaeosine tRNA-ribosyltransferase (COG0343; EC 2.4.2.29): IPMB12_RS00245 (WP_166913803.1, 378 aa)
- TilS, tRNA(Ile)-lysidine synthase TilS/MesJ or tRNA-C32 2-thiocytidine synthase TtcA (COG0037; EC 6.3.4.19;EC 2.8.1.-): IPMB12_RS02680 (WP_166914697.1, 437 aa)
- TmcA, tRNA(Met) C34 N-acetyltransferase TmcA (COG1444; EC 2.3.1.193): IPMB12_RS09700 (WP_166917198.1, 664 aa)
- Trm4, tRNA-C34 or C48 C5-methylase Trm4/Trm9 (COG0144; EC:2.1.1.229;EC 2.1.1.-): IPMB12_RS00815 (WP_166914002.1, 425 aa)
- Trm7, tRNA-C32/G34 (ribose-2'-O)-methylase Trm7 (COG0293; EC 2.1.1.205): IPMB12_RS02830 (WP_166914753.1, 208 aa)
- TrmA, tRNA/tmRNA/rRNA uracil-C5-methylase, TrmA/RlmC/RlmD family (COG2265; EC 2.1.1.35;EC 2.1.1.189;EC 2.1.1.190): IPMB12_RS00320 (WP_166913831.1, 441 aa), IPMB12_RS07225 (WP_166916356.1, 367 aa), IPMB12_RS08975 (WP_166916966.1, 380 aa)
- TrmJ, tRNA-C32,U32 (ribose-2'-O)-methylase TrmJ or a related methyltransferase (COG0565; EC 2.1.1.200): IPMB12_RS00140 (WP_228720378.1, 251 aa)
- Dcm, tRNA-C38 C5-methylase DNMT2/TRDMT1 (COG0270; EC 2.1.1.204): IPMB12_RS04545 (WP_166915369.1, 516 aa), IPMB12_RS10815 (WP_166917427.1, 207 aa)
- CmoB, tRNA-U34 carboxymethyltransferase CmoB (COG0500; EC 2.5.1.-): IPMB12_RS06660 (WP_166916171.1, 218 aa)
- CmoM, tRNA-U34 5-carboxymethoxyuridine methylase CmoM (COG2227; EC:2.1.1.-): IPMB12_RS08895 (WP_166916938.1, 237 aa)
- TapT, tRNA-U47 aminocarboxypropyltransferase TapT (COG1187; EC:2.5.1.25): IPMB12_RS02710 (WP_166914707.1, 187 aa), IPMB12_RS09485 (WP_166917123.1, 229 aa), IPMB12_RS10625 (WP_166917397.1, 284 aa)
- TrmL, tRNA(Leu) C34 or U34 (ribose-2'-O)-methylase TrmL, contains SPOUT domain (COG0219; EC 2.1.1.207): IPMB12_RS00510 (WP_166913893.1, 166 aa)
- TrmN6, tRNA1(Val) A37 N6-methylase TrmN6 (COG4123; EC 2.1.1.223): IPMB12_RS10385 (WP_166917351.1, 246 aa)
- TrmO, tRNA (Thr-GGU) A37 N6-methylase (COG1720; EC 2.1.1.-): IPMB12_RS02485 (WP_166914637.1, 240 aa)
- Trm14, tRNA-G6 N2-methylase Trm14 (COG0116; EC 2.1.1.256): IPMB12_RS09315 (WP_166917080.1, 712 aa)
- TruA, tRNA-U38,U39,U40 pseudouridine synthase TruA (COG0101; EC 5.4.99.12): IPMB12_RS02400 (WP_166914598.1, 263 aa)
- TruB, tRNA-U55 pseudouridine synthase TruB (COG0130; EC 5.4.99.25): IPMB12_RS11425 (WP_166917544.1, 312 aa)
- TruD, tRNA(Glu) U13 pseudouridine synthase TruD (COG0585; EC 5.4.99.27): IPMB12_RS04835 (WP_208293556.1, 339 aa)
Not found in this genome: MiaE (COG4445), Bud32 (COG3642), Pcc1 (COG2892), Trm11 (COG1041), QueD (COG0720), CCA1 (COG1746), Cgi121 (COG1617), Gcd14 (COG2519), Pus10 (COG1258), SEN2 (COG1676), SelU (COG2603), Tan1 (COG1818), Thg1 (COG4021), TiaS (COG1571), TmcAL (COG1323), Trl1 (COG5324), Trm5 (COG2520), TrmFO (COG1206), TrmK (COG2384), TrmR (COG4122), TrmY (COG1901), Trm1 (COG1867), Trm10 (COG2419), Tyw1 (COG0731), Tyw3 (COG1590),  (COG2117)

Pathway or system: tRNA modification.
